Organism: Lotus japonicus
Source: MapMan bin assignment (PLAZA 5.0)

Genes assigned to this bin (1):
- Lj1g0007454

MapMan bin: Photosynthesis > calvin cycle > ribulose-1,5-bisphosphat carboxylase/oxygenase (RuBisCo) activity > RuBisCo regulation > xylulose-1,5-bisphosphate phosphatase (CbbY)
Identifier: 1.2.1.3.3
Parent bin: Photosynthesis > calvin cycle > ribulose-1,5-bisphosphat carboxylase/oxygenase (RuBisCo) activity > RuBisCo regulation
